Pathway: Dorso-ventral axis formation - Rhinopithecus bieti (black snub-nosed monkey)
KEGG pathway rbb04320
Organism: Rhinopithecus bieti (black snub-nosed monkey) (Eukaryotes > Animals > Mammals > Primates)
Derived from the reference map by orthology, which does not show that the pathway is active here.
Class: Organismal Systems > Development and regeneration

Interactions and regulation (reference wiring, genes placed by orthology)
EGFR activates GRB2.
SOS2/SOS1 binds GRB2.
KRAS binds GRB2.
KRAS activates BRAF.
BRAF phosphorylates MAP2K1.
MAP2K1 phosphorylates MAPK3/MAPK1.
MAPK3/MAPK1 phosphorylates ETS1.
MAPK3/MAPK1 inhibits ETV6/ETV7.

Genes
SPIRE1 (108515749): spire [K02098]
SPIRE2 (108529092): spire [K02098]
PIWIL1 (108526711): piwi-like protein 1 isoform X1 [K02156]
PIWIL4 (108535745): piwi-like protein 4 isoform X1 [K02156]
108540795: piwi-like protein 2 isoform X1 [K02156]
FMN2 (108534410): formin 2 [K02184]
NOTCH1 (108542840): LOW QUALITY PROTEIN: neurogenic locus notch homolog protein 1 [K02599]
CPEB4 (108520002): cytoplasmic polyadenylation element-binding protein [K02602]
108521870: cytoplasmic polyadenylation element-binding protein [K02602]
CPEB2 (108531751): cytoplasmic polyadenylation element-binding protein [K02602]
CPEB3 (108543887): cytoplasmic polyadenylation element-binding protein [K02602]
CPEB1 (108543980): cytoplasmic polyadenylation element-binding protein [K02602]
ETS1 (108529091): protein C-ets-1 isoform X1 [K02678]
SOS2 (108513636): son of sevenless homolog 2 [K03099]
SOS1 (108520869): son of sevenless homolog 1 [K03099]
ETV6 (108523787): transcription factor ETV6 isoform X1 [K03211]
ETV7 (108528331): transcription factor ETV7 isoform X1 [K03211]
EGFR (108522039): epidermal growth factor receptor isoform X1 [K04361; EC 2.7.10.1]
GRB2 (108537414): growth factor receptor-bound protein 2 [K04364]
BRAF (108541537): serine/threonine-protein kinase B-raf isoform X1 [K04365; EC 2.7.11.1]
MAP2K1 (108514672): dual specificity mitogen-activated protein kinase kinase 1 [K04368; EC 2.7.12.2]
MAPK3 (108523695): mitogen-activated protein kinase 3 isoform X1 [K04371; EC 2.7.11.24]
MAPK1 (108536070): mitogen-activated protein kinase 1 [K04371; EC 2.7.11.24]
KRAS (108523748): GTPase KRas isoform X1 [K07827]
NOTCH2 (108523523): LOW QUALITY PROTEIN: neurogenic locus notch homolog protein 2 [K20994]
NOTCH3 (108523066): LOW QUALITY PROTEIN: neurogenic locus notch homolog protein 3 [K20995]
NOTCH4 (108519896): neurogenic locus notch homolog protein 4 isoform X1 [K20996]
